Chorismate biosynthesis in Streptococcus oralis subsp. oralis

Class: Metabolic intermediate biosynthesis. Proteins placed by automatic annotation (unreviewed entries).

Sub-pathway: chorismate from D-erythrose 4-phosphate and phosphoenolpyruvate
Step 1 of 7: 3-deoxy-7-phosphoheptulonate synthase (EC 2.5.1.54). Genes: B7712_03045 (A0A1X1GS63), B7712_03050 (A0A1X1GS81)
  D-erythrose 4-phosphate + phosphoenolpyruvate + H2O = 7-phospho-2-dehydro-3-deoxy-D-arabino-heptonate + phosphate [RHEA:14717]
Step 2 of 7: 3-dehydroquinate synthase (EC 4.2.3.4). Genes: aroB (B7712_07940, A0A1X1ID62)
  7-phospho-2-dehydro-3-deoxy-D-arabino-heptonate = 3-dehydroquinate + phosphate [RHEA:21968]
Step 3 of 7: 3-dehydroquinate dehydratase (EC 4.2.1.10). Genes: aroD (B7712_07950, A0A0F2D6I7)
  3-dehydroquinate = 3-dehydroshikimate + H2O [RHEA:21096]
Step 4 of 7: shikimate dehydrogenase (NADP(+)) (EC 1.1.1.25). Genes: aroE (B7712_07945, A0A1X1GNX4)
  shikimate + NADP(+) = 3-dehydroshikimate + NADPH + H(+) [RHEA:17737]
Step 5 of 7: shikimate kinase (EC 2.7.1.71). Genes: aroK (B7712_07915, A0A1X1GPG0)
  shikimate + ATP = 3-phosphoshikimate + ADP + H(+) [RHEA:13121]
Step 6 of 7: 3-phosphoshikimate 1-carboxyvinyltransferase (EC 2.5.1.19). Genes: aroA (B7712_07920, A0A1X1IDB8)
  3-phosphoshikimate + phosphoenolpyruvate = 5-O-(1-carboxyvinyl)-3-phosphoshikimate + phosphate [RHEA:21256]
Step 7 of 7: chorismate synthase (EC 4.2.3.5). Genes: aroC (B7712_07935, A0A1X1GNY4)
  5-O-(1-carboxyvinyl)-3-phosphoshikimate = chorismate + phosphate [RHEA:21020]
